Pyridoxal 5'-phosphate salvage in Varanus komodoensis

Class: Cofactor metabolism. Proteins placed by automatic annotation (unreviewed entries).

Sub-pathway: pyridoxal 5'-phosphate from pyridoxal
Step 1 of 1: pyridoxal kinase (EC 2.7.1.35). Genes: PDXK (A0A8D2LEI3)
  pyridoxal + ATP = pyridoxal 5'-phosphate + ADP + H(+) [RHEA:10224]
  pyridoxamine + ATP = pyridoxamine 5'-phosphate + ADP + H(+) [RHEA:25104]
  pyridoxine + ATP = pyridoxine 5'-phosphate + ADP + H(+) [RHEA:25108]

Sub-pathway: pyridoxal 5'-phosphate from pyridoxine 5'-phosphate
Step 1 of 1: pyridoxal 5'-phosphate synthase (EC 1.4.3.5). Genes: PNPO (A0A8D2IQI5)
  pyridoxine 5'-phosphate + O2 = pyridoxal 5'-phosphate + H2O2 [RHEA:15149]
  pyridoxamine 5'-phosphate + O2 + H2O = pyridoxal 5'-phosphate + H2O2 + NH4(+) [RHEA:15817]
